A KEGG organism pathway
Organism: Achromobacter deleyi (Prokaryotes > Bacteria > Betaproteobacteria > Achromobacter)
Projected from a reference pathway through KEGG orthologs, so not all of it need apply to this organism.

Reactions
  L-Tyrosine => L-Tyrosyl-tRNA(Tyr). ATP + L-Tyrosine + tRNA(Tyr) <=> AMP + Diphosphate + L-Tyrosyl-tRNA(Tyr) (R02918, EC 6.1.1.1). Catalysed by tyrosyl-tRNA synthetase: HLG70_18750.
  L-Alanine => L-Alanyl-tRNA. ATP + L-Alanine + tRNA(Ala) <=> AMP + Diphosphate + L-Alanyl-tRNA (R03038, EC 6.1.1.7). Catalysed by alanyl-tRNA synthetase: alaS (HLG70_12645).
  L-Arginine => L-Arginyl-tRNA(Arg). ATP + L-Arginine + tRNA(Arg) <=> AMP + Diphosphate + L-Arginyl-tRNA(Arg) (R03646, EC 6.1.1.19). Catalysed by arginyl-tRNA synthetase: HLG70_21170.
  L-Asparaginyl-tRNA(Asn) => L-Aspartyl-tRNA(Asn). L-Asparaginyl-tRNA(Asn) + L-Glutamate + Orthophosphate + ADP <=> L-Aspartyl-tRNA(Asn) + L-Glutamine + ATP + H2O (R04212, EC 6.3.5.6). Catalysed by aspartyl-tRNA(Asn)/glutamyl-tRNA(Gln) amidotransferase subunit A: HLG70_19285, HLG70_22760, gatA (HLG70_23110), HLG70_25795, HLG70_01480, HLG70_05975; aspartyl-tRNA(Asn)/glutamyl-tRNA(Gln) amidotransferase subunit B: gatB (HLG70_23105); aspartyl-tRNA(Asn)/glutamyl-tRNA(Gln) amidotransferase subunit C: gatC (HLG70_23115).
  L-Cysteine => L-Cysteinyl-tRNA(Cys). ATP + L-Cysteine + tRNA(Cys) <=> AMP + Diphosphate + L-Cysteinyl-tRNA(Cys) (R03650, EC 6.1.1.16). Catalysed by cysteinyl-tRNA synthetase: cysS (HLG70_01435), cysS (HLG70_09475).
  L-Glutamine => Glutaminyl-tRNA. ATP + L-Glutamine + tRNA(Gln) <=> AMP + Diphosphate + Glutaminyl-tRNA (R03652, EC 6.1.1.18). Catalysed by glutaminyl-tRNA synthetase: HLG70_16990.
  Glutaminyl-tRNA => L-Glutamyl-tRNA(Gln). Glutaminyl-tRNA + L-Glutamate + Orthophosphate + ADP <=> L-Glutamyl-tRNA(Gln) + L-Glutamine + ATP + H2O (R03905, EC 6.3.5.7). Catalysed by aspartyl-tRNA(Asn)/glutamyl-tRNA(Gln) amidotransferase subunit A: HLG70_19285, HLG70_22760, gatA, HLG70_25795, HLG70_01480, HLG70_05975; aspartyl-tRNA(Asn)/glutamyl-tRNA(Gln) amidotransferase subunit B: gatB; aspartyl-tRNA(Asn)/glutamyl-tRNA(Gln) amidotransferase subunit C: gatC.
  Glycine => Glycyl-tRNA(Gly). ATP + Glycine + tRNA(Gly) <=> AMP + Diphosphate + Glycyl-tRNA(Gly) (R03654, EC 6.1.1.14). Catalysed by glycyl-tRNA synthetase alpha chain: glyQ (HLG70_17455); glycyl-tRNA synthetase beta chain: glyS (HLG70_17460).
  L-Histidine => L-Histidyl-tRNA(His). ATP + L-Histidine + tRNA(His) <=> AMP + Diphosphate + L-Histidyl-tRNA(His) (R03655, EC 6.1.1.21). Catalysed by histidyl-tRNA synthetase: hisS (HLG70_12565).
  L-Isoleucine => L-Isoleucyl-tRNA(Ile). ATP + L-Isoleucine + tRNA(Ile) <=> AMP + Diphosphate + L-Isoleucyl-tRNA(Ile) (R03656, EC 6.1.1.5). Catalysed by isoleucyl-tRNA synthetase: ileS (HLG70_03500).
  L-Leucine => L-Leucyl-tRNA. ATP + L-Leucine + tRNA(Leu) <=> AMP + Diphosphate + L-Leucyl-tRNA (R03657, EC 6.1.1.4). Catalysed by leucyl-tRNA synthetase: leuS (HLG70_00100).
  L-Lysine => L-Lysyl-tRNA. ATP + L-Lysine + tRNA(Lys) <=> AMP + Diphosphate + L-Lysyl-tRNA (R03658, EC 6.1.1.6). Catalysed by lysyl-tRNA synthetase, class II: lysS (HLG70_03900).
  L-Methionine => L-Methionyl-tRNA. ATP + L-Methionine + tRNA(Met) <=> AMP + Diphosphate + L-Methionyl-tRNA (R03659, EC 6.1.1.10). Catalysed by methionyl-tRNA synthetase: metG (HLG70_25700).
  L-Methionyl-tRNA + 10-Formyltetrahydrofolate <=> Tetrahydrofolate + N-Formylmethionyl-tRNA (R03940, EC 2.1.2.9). Catalysed by methionyl-tRNA formyltransferase: fmt (HLG70_23390).
  L-Phenylalanine => L-Phenylalanyl-tRNA(Phe). ATP + L-Phenylalanine + tRNA(Phe) <=> AMP + Diphosphate + L-Phenylalanyl-tRNA(Phe) (R03660, EC 6.1.1.20). Catalysed by phenylalanyl-tRNA synthetase alpha chain: pheS (HLG70_12025); phenylalanyl-tRNA synthetase beta chain: HLG70_12020.
  L-Proline => L-Prolyl-tRNA(Pro). ATP + L-Proline + tRNA(Pro) <=> AMP + Diphosphate + L-Prolyl-tRNA(Pro) (R03661, EC 6.1.1.15). Catalysed by prolyl-tRNA synthetase: HLG70_18175.
  L-Serine => L-Seryl-tRNA(Ser). ATP + L-Serine + tRNA(Ser) <=> AMP + Diphosphate + L-Seryl-tRNA(Ser) (R03662, EC 6.1.1.11). Catalysed by seryl-tRNA synthetase: serS (HLG70_16465).
  L-Threonine => L-Threonyl-tRNA(Thr). ATP + L-Threonine + tRNA(Thr) <=> AMP + Diphosphate + L-Threonyl-tRNA(Thr) (R03663, EC 6.1.1.3). Catalysed by threonyl-tRNA synthetase: thrS (HLG70_12085).
  L-Tryptophan => L-Tryptophanyl-tRNA(Trp). ATP + L-Tryptophan + tRNA(Trp) <=> AMP + Diphosphate + L-Tryptophanyl-tRNA(Trp) (R03664, EC 6.1.1.2). Catalysed by tryptophanyl-tRNA synthetase: HLG70_14605.
  L-Valine => L-Valyl-tRNA(Val). ATP + L-Valine + tRNA(Val) <=> AMP + Diphosphate + L-Valyl-tRNA(Val) (R03665, EC 6.1.1.9). Catalysed by valyl-tRNA synthetase: HLG70_12590.
  L-Aspartate => L-Aspartyl-tRNA(Asp). tRNA(Asp) + L-Aspartate + ATP <=> L-Aspartyl-tRNA(Asp) + Diphosphate + AMP (R05577, EC 6.1.1.12). Catalysed by aspartyl-tRNA synthetase: aspS (HLG70_22410).
  L-Glutamate => L-Glutamyl-tRNA(Glu). tRNA(Glu) + L-Glutamate + ATP <=> L-Glutamyl-tRNA(Glu) + Diphosphate + AMP (R05578, EC 6.1.1.17). Catalysed by glutamyl-tRNA synthetase: HLG70_18860.
  L-Serine => L-Seryl-tRNA(Sec). ATP + L-Serine + tRNA(Sec) <=> AMP + Diphosphate + L-Seryl-tRNA(Sec) (R08218, EC 6.1.1.11). Catalysed by seryl-tRNA synthetase: serS.
  L-Seryl-tRNA(Sec) => L-Selenocysteinyl-tRNA(Sec). L-Seryl-tRNA(Sec) + Selenophosphoric acid <=> L-Selenocysteinyl-tRNA(Sec) + Orthophosphate (R08219, EC 2.9.1.1). Catalysed by L-seryl-tRNA(Ser) seleniumtransferase: selA (HLG70_20060).

Other genes on the map
  HLG70_28015: tRNA-Ala [K14218]
  HLG70_28030: tRNA-Ala [K14218]
  HLG70_11010: tRNA-Ala [K14218]
  HLG70_12960: tRNA-Ala [K14218]
  HLG70_18010: tRNA-Ala [K14218]
  HLG70_18035: tRNA-Ala [K14218]
  HLG70_01525: tRNA-Arg [K14219]
  HLG70_01530: tRNA-Arg [K14219]
  HLG70_01550: tRNA-Arg [K14219]
  HLG70_14100: tRNA-Asn [K14220]
  HLG70_20995: tRNA-Asn [K14220]
  HLG70_28005: tRNA-Asp [K14221]
  HLG70_28020: tRNA-Asp [K14221]
  HLG70_16760: tRNA-Cys [K14222]
  HLG70_26040: tRNA-Gln [K14223]
  HLG70_28010: tRNA-Glu [K14224]
  HLG70_28025: tRNA-Glu [K14224]
  HLG70_24830: tRNA-Gly [K14225]
  HLG70_16745: tRNA-Gly [K14225]
  HLG70_16750: tRNA-Gly [K14225]
  HLG70_16755: tRNA-Gly [K14225]
  HLG70_21880: tRNA-Gly [K14225]
  HLG70_01005: tRNA-His [K14226]
  HLG70_12965: tRNA-Ile [K14227]
  HLG70_18015: tRNA-Ile [K14227]
  HLG70_18040: tRNA-Ile [K14227]
  HLG70_24650: tRNA-Leu [K14228]
  HLG70_13275: tRNA-Leu [K14228]
  HLG70_13285: tRNA-Leu [K14228]
  HLG70_16135: tRNA-Leu [K14228]
  HLG70_03585: tRNA-Leu [K14228]
  HLG70_17615: tRNA-Lys [K14229]
  HLG70_17765: tRNA-Lys [K14229]
  HLG70_13820: tRNA-Met [K14230]
  HLG70_14085: tRNA-Met [K14230]
  HLG70_12490: tRNA-Ile [K14230]
  HLG70_13340: tRNA-Met [K14230]
  HLG70_23780: tRNA-Phe [K14231]
  HLG70_23595: tRNA-Pro [K14232]
  HLG70_23600: tRNA-Pro [K14232]
  HLG70_12005: tRNA-Pro [K14232]
  HLG70_28955: tRNA-Pro [K14232]
  HLG70_16175: tRNA-Ser [K14233]
  HLG70_16370: tRNA-Ser [K14233]
  HLG70_14105: tRNA-Thr [K14234]
  HLG70_21885: tRNA-Thr [K14234]
  HLG70_20940: tRNA-Thr [K14234]
  HLG70_21895: tRNA-Trp [K14235]
  HLG70_21875: tRNA-Tyr [K14236]
  HLG70_13245: tRNA-Val [K14237]
  HLG70_18355: tRNA-Val [K14237]
  HLG70_12235: tRNA-Val [K14237]

Name of this pathway: Aminoacyl-tRNA biosynthesis - Achromobacter deleyi
KEGG pathway ady00970
Class: Genetic Information Processing > Translation
